Glutathione metabolism in Emcibacter nanhaiensis

Class: Sulfur metabolism. Proteins placed by automatic annotation (unreviewed entries).

Member: glutathione gamma-glutamate hydrolase (EC 3.4.19.13); gamma-glutamyltransferase (EC 2.3.2.2). Genes: ggt (FIV46_06945, A0A501PNU5)
  glutathione + H2O = L-cysteinylglycine + L-glutamate [RHEA:28807]
  an S-substituted glutathione + H2O = an S-substituted L-cysteinylglycine + L-glutamate [RHEA:59468]
  an N-terminal (5-L-glutamyl)-[peptide] + an alpha-amino acid = 5-L-glutamyl amino acid + an N-terminal L-alpha-aminoacyl-[peptide] [RHEA:23904]
Member: glutathione gamma-glutamate hydrolase (EC 3.4.19.13); gamma-glutamyltransferase (EC 2.3.2.2). Genes: ggt (FIV46_17265, A0A501PCD1)
  an S-substituted glutathione + H2O = an S-substituted L-cysteinylglycine + L-glutamate [RHEA:59468]
  an N-terminal (5-L-glutamyl)-[peptide] + an alpha-amino acid = 5-L-glutamyl amino acid + an N-terminal L-alpha-aminoacyl-[peptide] [RHEA:23904]
  glutathione + H2O = L-cysteinylglycine + L-glutamate [RHEA:28807]
